One subsystem of KBase model GCF_000144915.1, a genome-scale metabolic model of Acidilobus saccharovorans 345-15: 28 reactions and 18 genes.
The model file names no subsystems; reactions are grouped by the subsystem or pathway that their identifiers have in BiGG, VMH, KEGG or MetaCyc, so a group may be only a fragment of its pathway.

reaction | equation | compartment | EC | gene rule | PMID
ATP:CMP phosphotransferase | ATP + CMP + H+ ⇌ ADP + CDP | cytosol | 2.7.4.14, 2.7.4.25 | cmk | -
ATP:CDP phosphotransferase | ATP + CDP ⇌ ADP + CTP | cytosol | 2.7.4.6 | ndk | -
UTP:ammonia ligase(ADP-forming) | ATP + NH3 + UTP ⇌ ADP + Phosphate + CTP + 2 H+ | cytosol | 6.3.4.2 | ASAC_RS02075 | -
CTP aminohydrolase | H2O + CTP + H+ → NH3 + UTP | cytosol | 3.5.4.13 | dcd | -
UTP:L-glutamine amido-ligase (ADP-forming) | H2O + ATP + L-Glutamine + UTP → ADP + Phosphate + L-Glutamate + CTP + 2 H+ | cytosol | 6.3.4.2 | ASAC_RS02075 | -
2'-Deoxyuridine 5'-triphosphate:oxydized-thioredoxin 2'-oxidoreductase | CTP + trdrd → H2O + dCTP + trdox | cytosol | 1.17.4.2 | - | -
ATP:dCDP phosphotransferase | ATP + dCDP ⇌ ADP + dCTP | cytosol | 2.7.4.6 | ndk | -
dCTP aminohydrolase | H2O + H+ + dCTP → NH3 + dUTP | cytosol | 3.5.4.13 | dcd | -
ATP:dUDP phosphotransferase | ATP + dUDP ⇌ ADP + dUTP | cytosol | 2.7.4.6 | ndk | -
dUTP nucleotidohydrolase | H2O + dUTP → PPi + 2 H+ + dUMP | cytosol | 3.6.1.19, 3.6.1.23 | ASAC_RS03870 | -
2'-Deoxyuridine 5'-monophosphate phosphohydrolase | H2O + dUMP → Phosphate + Deoxyuridine | cytosol | 3.1.3.5 | surE | -
deoxyuridine:orthophosphate 2-deoxy-D-ribosyltransferase | Phosphate + Deoxyuridine ⇌ Uracil + deoxyribose-1-phosphate | cytosol | 2.4.2.1, 2.4.2.23, 2.4.2.3 | ASAC_RS01745 | -
UMP:diphosphate phospho-alpha-D-ribosyltransferase | Uracil + PRPP → PPi + H+ + UMP | cytosol | 2.4.2.9 | upp | -
Uridine:phosphate alpha-D-ribosyltransferase | Phosphate + Uridine ⇌ Uracil + Ribose 1-phosphate | cytosol | 2.4.2.2, 2.4.2.3 | udp | -
5,10-methylenetetrahydrofolate,NADPH:dUMP C-methyltransferase | 5-10-Methylenetetrahydrofolate + dUMP + FADH2 → FAD + H+ + Tetrahydrofolate + dTMP | cytosol | 2.1.1.148 | - | -
ATP:dTMP phosphotransferase | ATP + H+ + dTMP ⇌ ADP + dTDP | cytosol | 2.7.4.12, 2.7.4.13, 2.7.4.9 | tmk | -
ATP:dTDP phosphotransferase | ATP + dTDP ⇌ ADP + TTP | cytosol | 2.7.4.6 | ndk | -
NADPH:oxidized-thioredoxin oxidoreductase | NADPH + H+ + trdox ⇌ NADP + trdrd | cytosol | 1.6.4.5, 1.8.1.9 | ASAC_RS01325 | -
ATP:UDP phosphotransferase | ATP + UDP ⇌ ADP + UTP | cytosol | 2.7.4.6 | ndk | -
ATP:dCMP phosphotransferase | ATP + H+ + dCMP ⇌ ADP + dCDP | cytosol | 2.7.4.14, 2.7.4.25 | cmk | -
Orotidine-5'-phosphate:diphosphate phospho-alpha-D-ribosyl-transferase | PRPP + Orotate → PPi + H+ + Orotidylic acid | cytosol | 2.4.2.10 | ASAC_RS04895 | -
orotidine-5'-phosphate carboxy-lyase (UMP-forming) | H+ + Orotidylic acid → CO2 + UMP | cytosol | 4.1.1.23 | pyrF | -
(S)-Dihydroorotate amidohydrolase | H2O + S-Dihydroorotate ⇌ H+ + N-Carbamoyl-L-aspartate | cytosol | 3.5.2.3 | pyrC | -
ITP:cytidine 5'-phosphotransferase | ITP + Cytidine ⇌ CMP + H+ + IDP | cytosol | 2.7.1.48 | cmk | -
Carbamoyl-phosphate:L-aspartate carbamoyltransferase | L-Aspartate + Carbamoylphosphate → Phosphate + H+ + N-Carbamoyl-L-aspartate | cytosol | 2.1.3.2 | pyrB or pyrI | -
P1,P4-bis(5'-uridyl)-tetraphosphate uridylohydrolase | H2O + UppppU → UTP + H+ + UMP | cytosol | 3.6.1.17 | ASAC_RS02670 | -
Deoxycytidine aminohydrolase | H2O + H+ + Deoxycytidine → NH3 + Deoxyuridine | cytosol | 3.5.4.14, 3.5.4.5 | cdd | -
Cytidine aminohydrolase | H2O + H+ + Cytidine → NH3 + Uridine | cytosol | 3.5.4.5 | cdd | -

Subsystem: Pyrimidine metabolism